MapMan bin: Vesicle trafficking > Golgi-ER retrograde trafficking > Coat protein I (COPI) coatomer machinery > coat protein complex > cargo adaptor F-subcomplex > subunit zeta
Species: Helianthus annuus
Database: MapMan bin assignment (PLAZA 5.0)
Identifier: 22.2.1.1.4.4
Parent bin: Vesicle trafficking > Golgi-ER retrograde trafficking > Coat protein I (COPI) coatomer machinery > coat protein complex > cargo adaptor F-subcomplex

Genes assigned to this bin (3):
- HanXRQChr15g0480061
- HanXRQChr02g0031771
- HanXRQChr04g0118551
